Organism: Acetomicrobium mobile DSM 13181, genome GCF_000266925.1 (Synergistota); 1 of 4 orthologous groups of one pathway present.

- OCDMu, Ornithine cyclodeaminase (COG2423; EC 4.3.1.12): ANAMO_RS07980 (WP_014807439.1, 331 aa), ANAMO_RS07985 (WP_014807440.1, 330 aa), ANAMO_RS09440 (WP_014807725.1, 327 aa)
  L-ornithine = L-proline + NH4(+)
Not found in this genome: ProB (COG0263), ProA (COG0014), ProC (COG0345)

Pathway or system: Proline biosynthesis.
